MapMan bin: RNA processing > RNA 3'-end processing > mRNA polyadenylation > Cleavage and Polyadenylation Specificity Factor (CPSF) complex > component Symplekin/Pta1
Species: Chlamydomonas reinhardtii
Database: MapMan bin assignment (PLAZA 5.0)
Identifier: 16.3.1.2.9
Parent bin: RNA processing > RNA 3'-end processing > mRNA polyadenylation > Cleavage and Polyadenylation Specificity Factor (CPSF) complex

Genes assigned to this bin (1):
- CHLRE_02g099200v5 (uncharacterized protein)
